DTDP-L-rhamnose biosynthesis in Pseudomonas arsenicoxydans

Class: Carbohydrate biosynthesis. Proteins placed by automatic annotation (unreviewed entries).

Member: dTDP-4-dehydrorhamnose 3,5-epimerase (EC 5.1.3.13). Genes: rfbC (CUN61_03525, A0A4P6G1C6)
  dTDP-4-dehydro-6-deoxy-alpha-D-glucose = dTDP-4-dehydro-beta-L-rhamnose [RHEA:16969]
Member: dTDP-4-dehydrorhamnose reductase (EC 1.1.1.133). Genes: rfbD (CUN61_03530, A0A4P6FW25), CUN61_08665 (A0A4P6G3U1)
  dTDP-beta-L-rhamnose + NADP(+) = dTDP-4-dehydro-beta-L-rhamnose + NADPH + H(+) [RHEA:21796]
